Threonine biosynthesis in Megasphaera elsdenii DSM 20460

Genome GCF_003010495.1 (Negativicutes); 2 of 3 orthologous groups present.

- ThrB, Homoserine kinase (COG0083; EC 2.7.1.39): C6362_RS06450 (WP_014015915.1, 305 aa)
  L-homoserine + ATP = O-phospho-L-homoserine + ADP + H(+)
- ThrC, Threonine synthase (COG0498; EC 4.2.3.1): C6362_RS11335 (WP_014016532.1, 500 aa)
  O-phospho-L-homoserine + H2O = L-threonine + phosphate
Not found in this genome: SrkA (COG2334)
